Organism: Phyllostachys edulis
Source: MapMan bin assignment (PLAZA 5.0)

Genes assigned to this bin (1):
- PH02Gene00320

MapMan bin: Redox homeostasis > thiol-based redox regulation > thioredoxin activities > X-type thioredoxin
Identifier: 10.4.3.4
Parent bin: Redox homeostasis > thiol-based redox regulation > thioredoxin activities
